Organism: Rhodovarius crocodyli. Proteins placed by automatic annotation (unreviewed entries).

Sub-pathway: L-leucine from 3-methyl-2-oxobutanoate
Step 1 of 4: 2-isopropylmalate synthase (EC 2.3.3.13). Genes: leuA (EOD42_15830, A0A437MDD6)
  3-methyl-2-oxobutanoate + acetyl-CoA + H2O = (2S)-2-isopropylmalate + CoA + H(+) [RHEA:21524]
Step 2 of 4: 3-isopropylmalate dehydratase (EC 4.2.1.33). Genes: leuD (EOD42_20910, A0A437M2E1), leuC (EOD42_20875, A0A437M2J9), leuC (EOD42_20915, A0A437M2L4), leuD (EOD42_20870, A0A437M2N5), leuC (EOD42_19835, A0A437M390), leuD (EOD42_19840, A0A437M3A4), leuC (EOD42_06810, A0A437MIR2), leuD (EOD42_06815, A0A437MK05)
  (2R,3S)-3-isopropylmalate = (2S)-2-isopropylmalate [RHEA:32287]
Step 3 of 4: 3-isopropylmalate dehydrogenase (EC 1.1.1.85). Genes: leuB (EOD42_20920, A0A437M2F4), leuB (EOD42_19845, A0A437M363), leuB (EOD42_06820, A0A437MIT3)
  (2R,3S)-3-isopropylmalate + NAD(+) = 4-methyl-2-oxopentanoate + CO2 + NADH [RHEA:32271]
Step 4 of 4: branched-chain-amino-acid transaminase (EC 2.6.1.42). Genes: EOD42_15655 (A0A437MDH0)
  L-leucine + 2-oxoglutarate = 4-methyl-2-oxopentanoate + L-glutamate [RHEA:18321]
  L-isoleucine + 2-oxoglutarate = (S)-3-methyl-2-oxopentanoate + L-glutamate [RHEA:24801]
  L-valine + 2-oxoglutarate = 3-methyl-2-oxobutanoate + L-glutamate [RHEA:24813]
Step 4 of 4: branched-chain-amino-acid transaminase (EC 2.6.1.42). Genes: ilvE (EOD42_04395, A0A437MNX2)
  L-isoleucine + 2-oxoglutarate = (S)-3-methyl-2-oxopentanoate + L-glutamate [RHEA:24801]
  L-valine + 2-oxoglutarate = 3-methyl-2-oxobutanoate + L-glutamate [RHEA:24813]
  L-leucine + 2-oxoglutarate = 4-methyl-2-oxopentanoate + L-glutamate [RHEA:18321]
Step 4 of 4: branched-chain-amino-acid transaminase (EC 2.6.1.42). Genes: ilvE (EOD42_11650, A0A437MHC0)
  L-valine + 2-oxoglutarate = 3-methyl-2-oxobutanoate + L-glutamate [RHEA:24813]
  L-leucine + 2-oxoglutarate = 4-methyl-2-oxopentanoate + L-glutamate [RHEA:18321]
  L-isoleucine + 2-oxoglutarate = (S)-3-methyl-2-oxopentanoate + L-glutamate [RHEA:24801]

Pathway: L-leucine biosynthesis (amino-acid biosynthesis) in Rhodovarius crocodyli.
